Regulon: 676759698 targets
Species: Sisymbrium irio
Database: PlantRegMap
Method: promoter scan with the factor's binding motif, no further support

Genes with the motif in their promoter (215):
676750552, 676741444, 676697730, 676720184, 676718114, 676763188, 676724928, 676776708, 676760976, 676718102, 676788698, 676788462, 676719018, 676773474, 676718380, 676736688, 676705918, 676707774, 676761912, 676749422, 676758062, 676751846, 676738644, 676764818, 676784476,
676792024, 676753818, 676720568, 676777006, 676712422, 676739426, 676770722, 676730676, 676772116, 676761046, 676700122, 676765222, 676765220, 676756560, 676752348, 676774910, 676713452, 676719572, 676761448, 676724828, 676792160, 676766494, 676777662, 676790196, 676736524,
676726536, 676748028, 676781262, 676715526, 676718748, 676788762, 676717978, 676729224, 676742014, 676764488, 676725998, 676698852, 676734100, 676794016, 676717326, 676769816, 676753414, 676731940, 676710816, 676783216, 676755504, 676778978, 676720634, 676776372, 676728374,
676714682, 676727968, 676785992, 676773206, 676748706, 676697374, 676707918, 676768436, 676782296, 676719060, 676714706, 676707568, 676750634, 676778056, 676733176, 676726588, 676790186, 676714346, 676758458, 676756090, 676759820, 676736526, 676779128, 676759796, 676726890,
676720466, 676771618, 676787984, 676750718, 676716384, 676724430, 676723102, 676730378, 676723272, 676768920, 676717322, 676708392, 676782782, 676710446, 676718224, 676749508, 676763056, 676787264, 676704026, 676711662, 676719714, 676702432, 676764390, 676703982, 676771386,
676704990, 676742728, 676726628, 676792018, 676788224, 676756712, 676732824, 676767998, 676731576, 676712870, 676763992, 676764352, 676779886, 676697470, 676725788, 676794582, 676787544, 676739418, 676785238, 676773786, 676712704, 676765910, 676719058, 676766176, 676775220,
676790092, 676700182, 676788760, 676778122, 676718012, 676774126, 676779126, 676788512, 676754064, 676714124, 676764092, 676749502, 676764794, 676739830, 676773198, 676754120, 676730140, 676765058, 676741852, 676720742, 676699948, 676736266, 676766376, 676787972, 676788228,
676768826, 676732212, 676743096, 676774808, 676777940, 676777106, 676740334, 676773142, 676707452, 676772882, 676761158, 676765092, 676773462, 676768550, 676777100, 676717506, 676712892, 676744618, 676759934, 676707276, 676702644, 676732078, 676741492, 676727980, 676753546,
676758676, 676755716, 676733942, 676720468, 676777910, 676718914, 676786662, 676764520, 676776946, 676708008, 676765090, 676730582, 676764282, 676776368, 676766492
